# Nutrient uptake > sulfur assimilation

Organism: Aegilops tauschii
Source: MapMan bin assignment (PLAZA 5.0)

Nutrient uptake > sulfur assimilation > sulfate assimilation (7):
- AET1Gv20776800
- AET2Gv20052600
- AET2Gv20410800
- AET2Gv20481900
- AET3Gv20153000
- AET4Gv20642600
- AET5Gv20893800

Nutrient uptake > sulfur assimilation > sulfite detoxification (1):
AET7Gv20636700

Identifier: 25.2
Parent bin: Nutrient uptake
Child terms with annotated genes: Nutrient uptake > sulfur assimilation > sulfate assimilation (7); Nutrient uptake > sulfur assimilation > sulfite detoxification (1)
